Regulon: BGIOSGA005319 targets (part 2 of 2)
Species: Oryza sativa Indica Group
Database: PlantRegMap
Method: promoter scan with the factor's binding motif, no further support

Genes with the motif in their promoter, continued:
BGIOSGA028551, BGIOSGA005145, BGIOSGA028936, BGIOSGA037108, BGIOSGA020114, BGIOSGA033485, BGIOSGA012996, BGIOSGA033153, BGIOSGA010154, BGIOSGA027631, BGIOSGA003379, BGIOSGA001232, BGIOSGA012053, BGIOSGA018111, BGIOSGA037765, BGIOSGA014379, BGIOSGA016848, BGIOSGA032113, BGIOSGA016384, BGIOSGA014088, BGIOSGA015430, BGIOSGA034645, BGIOSGA022529, BGIOSGA036546, BGIOSGA028956,
BGIOSGA029938, BGIOSGA009231, BGIOSGA026042, BGIOSGA008184, BGIOSGA001467, BGIOSGA016823, BGIOSGA038460, BGIOSGA024714, BGIOSGA023884, BGIOSGA017595, BGIOSGA027783, BGIOSGA018677, BGIOSGA002399, BGIOSGA020070, BGIOSGA030647, BGIOSGA006387, BGIOSGA015568, BGIOSGA033008, BGIOSGA035145, BGIOSGA019610, BGIOSGA008599, BGIOSGA020757, BGIOSGA030988, BGIOSGA017272, BGIOSGA031461,
BGIOSGA022258, BGIOSGA016270, BGIOSGA009559, BGIOSGA005433, BGIOSGA029414, BGIOSGA028596, BGIOSGA023343, BGIOSGA004008, BGIOSGA018751, BGIOSGA034217, BGIOSGA033162, BGIOSGA035600, BGIOSGA030835, BGIOSGA013035, BGIOSGA007097, BGIOSGA026755, BGIOSGA001822, BGIOSGA025440, BGIOSGA025435, BGIOSGA006855, BGIOSGA008367, BGIOSGA024107, BGIOSGA033071, BGIOSGA030274, BGIOSGA017866,
BGIOSGA002197, BGIOSGA001317, BGIOSGA032521, BGIOSGA037751, BGIOSGA030717, BGIOSGA025807, BGIOSGA006004, BGIOSGA038101, BGIOSGA012162, BGIOSGA020957, BGIOSGA040651, BGIOSGA031932, BGIOSGA025570, BGIOSGA007227, BGIOSGA033829, BGIOSGA017111, BGIOSGA023073, BGIOSGA021539, BGIOSGA015369, BGIOSGA002093, BGIOSGA008480, BGIOSGA019324, BGIOSGA015196, BGIOSGA003960, BGIOSGA023125,
BGIOSGA012396, BGIOSGA015239, BGIOSGA024329, BGIOSGA002370, BGIOSGA032330, BGIOSGA015303, BGIOSGA007075, BGIOSGA025651, BGIOSGA027387, BGIOSGA032696, BGIOSGA018460, BGIOSGA037606, BGIOSGA022665, BGIOSGA011053, BGIOSGA023605, BGIOSGA020249, BGIOSGA002438, BGIOSGA030809, BGIOSGA024766, BGIOSGA022671, BGIOSGA013968, BGIOSGA025622, BGIOSGA022615, BGIOSGA009739, BGIOSGA023070,
BGIOSGA024505, BGIOSGA016605, BGIOSGA011702, BGIOSGA031196, BGIOSGA030899, BGIOSGA036753, BGIOSGA020096, BGIOSGA005527, BGIOSGA003726, BGIOSGA026499, BGIOSGA017903, BGIOSGA005459, BGIOSGA007237, BGIOSGA031024, BGIOSGA017545, BGIOSGA033516, BGIOSGA006738, BGIOSGA005845, BGIOSGA023172, BGIOSGA031899, BGIOSGA005298, BGIOSGA034791, BGIOSGA001016, BGIOSGA009102, BGIOSGA024799,
BGIOSGA025878, BGIOSGA031754, BGIOSGA026010, BGIOSGA034698, BGIOSGA012451, BGIOSGA003117, BGIOSGA014694, BGIOSGA009379, BGIOSGA016174, BGIOSGA025176, BGIOSGA013550, BGIOSGA011737, BGIOSGA024567, BGIOSGA020013, BGIOSGA027446, BGIOSGA009210, BGIOSGA013215, BGIOSGA022918, BGIOSGA006102, BGIOSGA005766, BGIOSGA003998, BGIOSGA021314, BGIOSGA019829, BGIOSGA023367, BGIOSGA002998,
BGIOSGA036999, BGIOSGA031891, BGIOSGA033857, BGIOSGA010045, BGIOSGA029493, BGIOSGA007595, BGIOSGA023958, BGIOSGA017597, BGIOSGA022523, BGIOSGA019965, BGIOSGA017335, BGIOSGA015611, BGIOSGA034085, BGIOSGA008077, BGIOSGA037444, BGIOSGA034777, BGIOSGA030293, BGIOSGA021372, BGIOSGA014202, BGIOSGA025900, BGIOSGA028807, BGIOSGA037710, BGIOSGA020729, BGIOSGA029713, BGIOSGA029327,
BGIOSGA028738, BGIOSGA004515, BGIOSGA010579, BGIOSGA035950, BGIOSGA023210, BGIOSGA009050, BGIOSGA003522, BGIOSGA030364, BGIOSGA027940, BGIOSGA034805, BGIOSGA032598, BGIOSGA004934, BGIOSGA013727, BGIOSGA019179, BGIOSGA010171, BGIOSGA000597, BGIOSGA002447, BGIOSGA036972, BGIOSGA019607, BGIOSGA004982, BGIOSGA013951, BGIOSGA023429, BGIOSGA026673, BGIOSGA019063, BGIOSGA036100,
BGIOSGA014957, BGIOSGA012982, BGIOSGA038384, BGIOSGA021549, BGIOSGA003920, BGIOSGA021036, BGIOSGA012276, BGIOSGA026661, BGIOSGA002387, BGIOSGA006009, BGIOSGA009338, BGIOSGA033410, BGIOSGA017685, BGIOSGA033031, BGIOSGA006377, BGIOSGA029037, BGIOSGA027812, BGIOSGA002394, BGIOSGA018955, BGIOSGA029004, BGIOSGA019906, BGIOSGA035414, BGIOSGA032509, BGIOSGA004267, BGIOSGA036582,
BGIOSGA021182, BGIOSGA017426, BGIOSGA034410, BGIOSGA027301, BGIOSGA035879, BGIOSGA027388, BGIOSGA031207, BGIOSGA008470, BGIOSGA018368, BGIOSGA021541, BGIOSGA024229, BGIOSGA032518, BGIOSGA005922, BGIOSGA026269, BGIOSGA032462, BGIOSGA007450, BGIOSGA007914, BGIOSGA014564, BGIOSGA003490, BGIOSGA023468, BGIOSGA005360, BGIOSGA021703, BGIOSGA004937, BGIOSGA006940, BGIOSGA018926,
BGIOSGA008472, BGIOSGA002418, BGIOSGA012450, BGIOSGA013644, BGIOSGA015330, BGIOSGA033701, BGIOSGA021796, BGIOSGA033904, BGIOSGA019889, BGIOSGA013800, BGIOSGA004192, BGIOSGA006259, BGIOSGA016365, BGIOSGA018482, BGIOSGA023376, BGIOSGA015102, BGIOSGA020661, BGIOSGA011792, BGIOSGA013368, BGIOSGA004831, BGIOSGA028157, BGIOSGA012832, BGIOSGA000188, BGIOSGA020196, BGIOSGA001478,
BGIOSGA001212, BGIOSGA020502, BGIOSGA037648, BGIOSGA004186, BGIOSGA010753, BGIOSGA005425, BGIOSGA004455, BGIOSGA030089, BGIOSGA033404, BGIOSGA003077, BGIOSGA013664, BGIOSGA018031, BGIOSGA019410, BGIOSGA030785, BGIOSGA034501, BGIOSGA028098, BGIOSGA029093, BGIOSGA003247, BGIOSGA025031, BGIOSGA021037, BGIOSGA003103, BGIOSGA007282, BGIOSGA004478, BGIOSGA011932, BGIOSGA037354,
BGIOSGA034319, BGIOSGA013305, BGIOSGA011183, BGIOSGA027889, BGIOSGA025076, BGIOSGA037372, BGIOSGA003253, BGIOSGA003963, BGIOSGA012601, BGIOSGA013781, BGIOSGA037183, BGIOSGA022050, BGIOSGA008745, BGIOSGA007017, BGIOSGA001140, BGIOSGA020760, BGIOSGA018576, BGIOSGA031400, BGIOSGA028020, BGIOSGA022427, BGIOSGA001734, BGIOSGA012583, BGIOSGA015716, BGIOSGA031820, BGIOSGA020122,
BGIOSGA010819, BGIOSGA028351, BGIOSGA031748, BGIOSGA017717, BGIOSGA000176, BGIOSGA002362, BGIOSGA005810, BGIOSGA003036, BGIOSGA000950, BGIOSGA031459, BGIOSGA028997, BGIOSGA025288, BGIOSGA035699, BGIOSGA019335, BGIOSGA021546, BGIOSGA037678, BGIOSGA035923, BGIOSGA011618, BGIOSGA028742, BGIOSGA034008, BGIOSGA020368, BGIOSGA025012, BGIOSGA032781, BGIOSGA021509, BGIOSGA005319,
BGIOSGA020380, BGIOSGA001177, BGIOSGA019726, BGIOSGA000242, BGIOSGA022955, BGIOSGA031448, BGIOSGA012222, BGIOSGA022341, BGIOSGA037975, BGIOSGA037151, BGIOSGA019193, BGIOSGA035738, BGIOSGA001561, BGIOSGA017472, BGIOSGA030248, BGIOSGA035316, BGIOSGA035852, BGIOSGA030795, BGIOSGA028877, BGIOSGA016568, BGIOSGA012457, BGIOSGA006776, BGIOSGA005548, BGIOSGA000531, BGIOSGA018250,
BGIOSGA018225, BGIOSGA010622, BGIOSGA024681, BGIOSGA036058, BGIOSGA025470, BGIOSGA021980, BGIOSGA011315, BGIOSGA013948, BGIOSGA015836, BGIOSGA028685, BGIOSGA007283, BGIOSGA026368, BGIOSGA001194, BGIOSGA028049, BGIOSGA030063, BGIOSGA026461, BGIOSGA023502, BGIOSGA000744, BGIOSGA005258, BGIOSGA014832, BGIOSGA035916, BGIOSGA023413, BGIOSGA020097, BGIOSGA018524, BGIOSGA022657,
BGIOSGA007060, BGIOSGA028743, BGIOSGA015157, BGIOSGA036215, BGIOSGA028651, BGIOSGA015617, BGIOSGA004161, BGIOSGA002189, BGIOSGA022632, BGIOSGA035892, BGIOSGA024808, BGIOSGA021529, BGIOSGA004561, BGIOSGA011371, BGIOSGA022080, BGIOSGA019239, BGIOSGA019999, BGIOSGA027168, BGIOSGA004835, BGIOSGA026881, BGIOSGA003727, BGIOSGA013420, BGIOSGA022503, BGIOSGA033480, BGIOSGA036506,
BGIOSGA028106, BGIOSGA030444, BGIOSGA020283, BGIOSGA009918, BGIOSGA007317, BGIOSGA010448, BGIOSGA026606, BGIOSGA002737, BGIOSGA030955, BGIOSGA024902, BGIOSGA020148, BGIOSGA035896, BGIOSGA026144, BGIOSGA033265, BGIOSGA033142, BGIOSGA004974, BGIOSGA020525, BGIOSGA015446, BGIOSGA021495, BGIOSGA005056, BGIOSGA036231, BGIOSGA029115, BGIOSGA000703, BGIOSGA002910, BGIOSGA035782,
BGIOSGA013344, BGIOSGA032977, BGIOSGA009583, BGIOSGA023372, BGIOSGA011388, BGIOSGA026548, BGIOSGA034837, BGIOSGA002623, BGIOSGA001710, BGIOSGA021624, BGIOSGA015405, BGIOSGA033053, BGIOSGA029880, BGIOSGA038070, BGIOSGA024428, BGIOSGA029537, BGIOSGA012868, BGIOSGA009137, BGIOSGA023196, BGIOSGA014046, BGIOSGA027875, BGIOSGA005078, BGIOSGA010989, BGIOSGA026019, BGIOSGA007569,
BGIOSGA025869, BGIOSGA027917, BGIOSGA012889, BGIOSGA009103, BGIOSGA022670, BGIOSGA002663, BGIOSGA008215, BGIOSGA033978, BGIOSGA009655, BGIOSGA035547, BGIOSGA001743, BGIOSGA025720, BGIOSGA035520, BGIOSGA008742, BGIOSGA029780, BGIOSGA014099, BGIOSGA012099, BGIOSGA023710, BGIOSGA014972, BGIOSGA027055, BGIOSGA009784, BGIOSGA019685, BGIOSGA026850, BGIOSGA008198, BGIOSGA025944,
BGIOSGA020847, BGIOSGA024011, BGIOSGA025326, BGIOSGA011407, BGIOSGA023978, BGIOSGA024703, BGIOSGA010761, BGIOSGA017889, BGIOSGA007169, BGIOSGA037246, BGIOSGA011120, BGIOSGA008434, BGIOSGA032300, BGIOSGA021400, BGIOSGA010308, BGIOSGA012651, BGIOSGA026993, BGIOSGA027212, BGIOSGA026360, BGIOSGA003799, BGIOSGA029446, BGIOSGA034235, BGIOSGA026799, BGIOSGA019832, BGIOSGA018678,
BGIOSGA035002, BGIOSGA014465, BGIOSGA004058, BGIOSGA030042, BGIOSGA019939, BGIOSGA005779, BGIOSGA018076, BGIOSGA006587, BGIOSGA016355, BGIOSGA003946, BGIOSGA029919, BGIOSGA001814, BGIOSGA012009, BGIOSGA029070, BGIOSGA035208, BGIOSGA029793, BGIOSGA018733, BGIOSGA030465, BGIOSGA020129, BGIOSGA003177, BGIOSGA010219, BGIOSGA029466, BGIOSGA028270, BGIOSGA030458, BGIOSGA029784,
BGIOSGA006253, BGIOSGA024762, BGIOSGA005480, BGIOSGA036890, BGIOSGA022703, BGIOSGA025490, BGIOSGA029871, BGIOSGA010679, BGIOSGA018216, BGIOSGA007993, BGIOSGA005755, BGIOSGA017456, BGIOSGA007031, BGIOSGA009668, BGIOSGA002414, BGIOSGA017916, BGIOSGA014759, BGIOSGA031367, BGIOSGA012439, BGIOSGA001512, BGIOSGA000045, BGIOSGA008125, BGIOSGA011582, BGIOSGA006960, BGIOSGA036800,
BGIOSGA014815, BGIOSGA019355, BGIOSGA006497, BGIOSGA028705, BGIOSGA027847, BGIOSGA011611, BGIOSGA015695, BGIOSGA007302, BGIOSGA023599, BGIOSGA037495, BGIOSGA008435, BGIOSGA014560, BGIOSGA020814, BGIOSGA000380, BGIOSGA011802, BGIOSGA023877, BGIOSGA015488, BGIOSGA019487, BGIOSGA020360, BGIOSGA015634, BGIOSGA028828, BGIOSGA020384, BGIOSGA004028, BGIOSGA014693, BGIOSGA022708,
BGIOSGA032937, BGIOSGA025301, BGIOSGA002209, BGIOSGA007713, BGIOSGA024241, BGIOSGA017769, BGIOSGA033828, BGIOSGA028617, BGIOSGA037712, BGIOSGA024213, BGIOSGA002039, BGIOSGA013744, BGIOSGA021903, BGIOSGA019856, BGIOSGA038246, BGIOSGA025935, BGIOSGA018048, BGIOSGA008490, BGIOSGA009188, BGIOSGA032748, BGIOSGA037515, BGIOSGA001360, BGIOSGA020629, BGIOSGA017341, BGIOSGA024814,
BGIOSGA018301, BGIOSGA017561, BGIOSGA030476, BGIOSGA030283, BGIOSGA017897, BGIOSGA015770, BGIOSGA014392, BGIOSGA024225, BGIOSGA010915, BGIOSGA018635, BGIOSGA003687, BGIOSGA003972, BGIOSGA013303, BGIOSGA037438, BGIOSGA017971, BGIOSGA004123, BGIOSGA025899, BGIOSGA007528, BGIOSGA036666, BGIOSGA016828, BGIOSGA025164, BGIOSGA028052, BGIOSGA004283, BGIOSGA013902, BGIOSGA012209,
BGIOSGA002397, BGIOSGA030979, BGIOSGA006746, BGIOSGA031817, BGIOSGA012483, BGIOSGA011770, BGIOSGA022600, BGIOSGA010592, BGIOSGA028455, BGIOSGA005197, BGIOSGA030759, BGIOSGA009959, BGIOSGA031435, BGIOSGA030653, BGIOSGA003986, BGIOSGA034269, BGIOSGA011630, BGIOSGA030636, BGIOSGA037294, BGIOSGA016214, BGIOSGA003959, BGIOSGA031569, BGIOSGA017773, BGIOSGA009171, BGIOSGA029812,
BGIOSGA003802, BGIOSGA014476, BGIOSGA035166, BGIOSGA007145, BGIOSGA029875, BGIOSGA033907, BGIOSGA001728, BGIOSGA007157, BGIOSGA015863, BGIOSGA035395, BGIOSGA010397, BGIOSGA001373, BGIOSGA037528, BGIOSGA002561, BGIOSGA010174, BGIOSGA003614, BGIOSGA015015, BGIOSGA021533, BGIOSGA008218, BGIOSGA028385, BGIOSGA014315, BGIOSGA014339, BGIOSGA020625, BGIOSGA034343, BGIOSGA038030,
BGIOSGA015009, BGIOSGA022593, BGIOSGA016010, BGIOSGA012227, BGIOSGA033891, BGIOSGA006028, BGIOSGA039218, BGIOSGA008473, BGIOSGA029129, BGIOSGA015456, BGIOSGA023378, BGIOSGA011967, BGIOSGA019046, BGIOSGA002075, BGIOSGA028526, BGIOSGA007882, BGIOSGA024435, BGIOSGA037214, BGIOSGA035814, BGIOSGA033842, BGIOSGA012312, BGIOSGA020541, BGIOSGA011274, BGIOSGA037816, BGIOSGA020448,
BGIOSGA000182, BGIOSGA037625, BGIOSGA006200, BGIOSGA009333, BGIOSGA034906, BGIOSGA030972, BGIOSGA019894, BGIOSGA008237, BGIOSGA019082, BGIOSGA030754, BGIOSGA018292, BGIOSGA016710, BGIOSGA033702, BGIOSGA036793, BGIOSGA001073, BGIOSGA019966, BGIOSGA031311, BGIOSGA002256, BGIOSGA037208, BGIOSGA036586, BGIOSGA001398, BGIOSGA005307, BGIOSGA034608, BGIOSGA015818, BGIOSGA027969,
BGIOSGA010811, BGIOSGA025694, BGIOSGA010726, BGIOSGA036983, BGIOSGA018710, BGIOSGA032354, BGIOSGA008445, BGIOSGA027122, BGIOSGA022328, BGIOSGA025693, BGIOSGA018556, BGIOSGA000363, BGIOSGA008385, BGIOSGA029787, BGIOSGA008491, BGIOSGA000311, BGIOSGA019659, BGIOSGA004903, BGIOSGA037680, BGIOSGA028183, BGIOSGA012421, BGIOSGA032331, BGIOSGA031304, BGIOSGA031407, BGIOSGA033324,
BGIOSGA009051, BGIOSGA034458, BGIOSGA015199, BGIOSGA002580, BGIOSGA001324, BGIOSGA003827, BGIOSGA009417, BGIOSGA017900, BGIOSGA002618, BGIOSGA001789, BGIOSGA037924, BGIOSGA022743, BGIOSGA015659, BGIOSGA024108, BGIOSGA030155, BGIOSGA029189, BGIOSGA031272, BGIOSGA021806, BGIOSGA006777, BGIOSGA015142, BGIOSGA034112, BGIOSGA013801, BGIOSGA036147, BGIOSGA015435, BGIOSGA006338,
BGIOSGA032145, BGIOSGA024111, BGIOSGA029491, BGIOSGA020033, BGIOSGA014322, BGIOSGA014004, BGIOSGA001111, BGIOSGA005599, BGIOSGA010704, BGIOSGA007801, BGIOSGA031042, BGIOSGA003151, BGIOSGA004415, BGIOSGA023924, BGIOSGA003394, BGIOSGA005239, BGIOSGA013579, BGIOSGA033418, BGIOSGA015524, BGIOSGA017074, BGIOSGA021622, BGIOSGA018947, BGIOSGA010772, BGIOSGA007796, BGIOSGA001201,
BGIOSGA009026, BGIOSGA020455, BGIOSGA008038, BGIOSGA002106, BGIOSGA035966, BGIOSGA030767, BGIOSGA023685, BGIOSGA011961, BGIOSGA029905, BGIOSGA019052, BGIOSGA030025, BGIOSGA031662, BGIOSGA036572, BGIOSGA000007, BGIOSGA027995, BGIOSGA000292, BGIOSGA004450, BGIOSGA012718, BGIOSGA020605, BGIOSGA008446, BGIOSGA004432, BGIOSGA020488, BGIOSGA010890, BGIOSGA011022, BGIOSGA037507,
BGIOSGA027228, BGIOSGA027851, BGIOSGA003139, BGIOSGA032508, BGIOSGA008364, BGIOSGA029111, BGIOSGA037614, BGIOSGA006766, BGIOSGA008864, BGIOSGA030812, BGIOSGA010775, BGIOSGA014728, BGIOSGA018343, BGIOSGA034960, BGIOSGA036223, BGIOSGA011705, BGIOSGA033116, BGIOSGA035841, BGIOSGA006007, BGIOSGA018142, BGIOSGA037432, BGIOSGA019233, BGIOSGA002432, BGIOSGA017606, BGIOSGA009945,
BGIOSGA008208, BGIOSGA022282, BGIOSGA021163, BGIOSGA002498, BGIOSGA024669, BGIOSGA033940, BGIOSGA002824, BGIOSGA006772, BGIOSGA029698, BGIOSGA022474, BGIOSGA021405, BGIOSGA021977, BGIOSGA018276, BGIOSGA020715, BGIOSGA030747, BGIOSGA028583, BGIOSGA005822, BGIOSGA015562, BGIOSGA019117, BGIOSGA024185, BGIOSGA032081, BGIOSGA013178, BGIOSGA040642, BGIOSGA031933, BGIOSGA000368,
BGIOSGA016745, BGIOSGA010436, BGIOSGA023284, BGIOSGA014103, BGIOSGA036433, BGIOSGA024364, BGIOSGA028579, BGIOSGA021876, BGIOSGA024496, BGIOSGA035647, BGIOSGA016362, BGIOSGA012407, BGIOSGA017918, BGIOSGA026625, BGIOSGA021627, BGIOSGA009903, BGIOSGA027020, BGIOSGA024867, BGIOSGA001762, BGIOSGA015570, BGIOSGA013432, BGIOSGA023778, BGIOSGA034534, BGIOSGA024996, BGIOSGA025781,
BGIOSGA006382, BGIOSGA021979, BGIOSGA027223, BGIOSGA016046, BGIOSGA016314, BGIOSGA027867, BGIOSGA002217, BGIOSGA006279, BGIOSGA037676, BGIOSGA002823, BGIOSGA036075, BGIOSGA019793, BGIOSGA022684, BGIOSGA020117, BGIOSGA011603, BGIOSGA005323, BGIOSGA003069, BGIOSGA012475, BGIOSGA016789, BGIOSGA033437, BGIOSGA034042, BGIOSGA037455, BGIOSGA037802, BGIOSGA007767, BGIOSGA033187,
BGIOSGA018416, BGIOSGA038491, BGIOSGA021387, BGIOSGA032010, BGIOSGA035772, BGIOSGA021978, BGIOSGA006193, BGIOSGA011381, BGIOSGA033189, BGIOSGA021175, BGIOSGA025300, BGIOSGA030973, BGIOSGA036051, BGIOSGA030966, BGIOSGA004944, BGIOSGA034476, BGIOSGA018008, BGIOSGA021312, BGIOSGA022581, BGIOSGA011267, BGIOSGA000385, BGIOSGA011419, BGIOSGA013291, BGIOSGA027267, BGIOSGA028374,
BGIOSGA016804, BGIOSGA006429, BGIOSGA011568, BGIOSGA029209, BGIOSGA026952, BGIOSGA012039, BGIOSGA019934, BGIOSGA006018, BGIOSGA010875, BGIOSGA032456, BGIOSGA032263, BGIOSGA032641, BGIOSGA031562, BGIOSGA031227, BGIOSGA038135, BGIOSGA010885, BGIOSGA036936, BGIOSGA026045, BGIOSGA001207, BGIOSGA021325, BGIOSGA032560, BGIOSGA013808, BGIOSGA014713, BGIOSGA022058, BGIOSGA027736,
BGIOSGA018075, BGIOSGA008637, BGIOSGA040745, BGIOSGA020544, BGIOSGA016173, BGIOSGA028132, BGIOSGA021073, BGIOSGA026650, BGIOSGA000371, BGIOSGA010022, BGIOSGA002210, BGIOSGA016021, BGIOSGA016354, BGIOSGA002793, BGIOSGA034267, BGIOSGA023540, BGIOSGA034218, BGIOSGA015083, BGIOSGA030335, BGIOSGA027735, BGIOSGA030433, BGIOSGA031818, BGIOSGA021035, BGIOSGA027625, BGIOSGA010082,
BGIOSGA001887, BGIOSGA024928, BGIOSGA000243, BGIOSGA035927, BGIOSGA030588, BGIOSGA016210, BGIOSGA001829, BGIOSGA031138, BGIOSGA019815, BGIOSGA021771, BGIOSGA031176, BGIOSGA033141, BGIOSGA019068, BGIOSGA007487, BGIOSGA035853, BGIOSGA015007, BGIOSGA024171, BGIOSGA035561, BGIOSGA001127, BGIOSGA037504, BGIOSGA012257, BGIOSGA013905, BGIOSGA021465, BGIOSGA001433, BGIOSGA017232,
BGIOSGA030495, BGIOSGA016437, BGIOSGA037618, BGIOSGA023637, BGIOSGA014916, BGIOSGA034420, BGIOSGA022641, BGIOSGA028092, BGIOSGA004540, BGIOSGA000033, BGIOSGA009833, BGIOSGA029356, BGIOSGA033080, BGIOSGA007472, BGIOSGA018642, BGIOSGA001453, BGIOSGA027038, BGIOSGA025199, BGIOSGA003156, BGIOSGA035918, BGIOSGA005793, BGIOSGA020587, BGIOSGA032002, BGIOSGA037609, BGIOSGA014470,
BGIOSGA003761, BGIOSGA031386, BGIOSGA034072, BGIOSGA025336, BGIOSGA026770, BGIOSGA006670, BGIOSGA000596, BGIOSGA037649, BGIOSGA027699, BGIOSGA026565, BGIOSGA033184, BGIOSGA018306, BGIOSGA006892, BGIOSGA002361, BGIOSGA001465, BGIOSGA021895, BGIOSGA012480, BGIOSGA037512, BGIOSGA013130, BGIOSGA016582, BGIOSGA023006, BGIOSGA037190, BGIOSGA008659, BGIOSGA029118, BGIOSGA024802,
BGIOSGA036027, BGIOSGA029581, BGIOSGA023103, BGIOSGA013444, BGIOSGA026765, BGIOSGA000022, BGIOSGA027986, BGIOSGA005063, BGIOSGA001448, BGIOSGA020145, BGIOSGA029936, BGIOSGA015308, BGIOSGA011701, BGIOSGA020199, BGIOSGA002431, BGIOSGA021764, BGIOSGA037205, BGIOSGA019622, BGIOSGA019311, BGIOSGA024911, BGIOSGA030935, BGIOSGA026692, BGIOSGA021290, BGIOSGA019134, BGIOSGA000052,
BGIOSGA014277, BGIOSGA026317, BGIOSGA016763, BGIOSGA015423, BGIOSGA035681, BGIOSGA027311, BGIOSGA016747, BGIOSGA020379, BGIOSGA038659, BGIOSGA008426, BGIOSGA015463, BGIOSGA011435, BGIOSGA024342, BGIOSGA007489, BGIOSGA004966, BGIOSGA034282, BGIOSGA004882, BGIOSGA036116, BGIOSGA010519, BGIOSGA036270, BGIOSGA013997, BGIOSGA035136, BGIOSGA014016, BGIOSGA028987, BGIOSGA025856,
BGIOSGA031768, BGIOSGA023081, BGIOSGA008344, BGIOSGA029047, BGIOSGA015774, BGIOSGA033521, BGIOSGA040665, BGIOSGA005767, BGIOSGA003244, BGIOSGA012607, BGIOSGA023583, BGIOSGA010349
